# Corneal Dystrophy, Fuchs Endothelial, 3

Organism: Mus musculus
Source: Rat Genome Database disease ontology annotations
Evidence codes: ISO sequence orthology

Genes annotated directly (1):
- Tcf4 (transcription factor 4): ISO from CTD; ISO from OMIM; ISO from ClinVar PMID:12848929

Identifier: DOID:9008049
Synonyms: CORNEAL DYSTROPHY, FUCHS ENDOTHELIAL, LATE-ONSET; FCD2 LOCUS; FECD3
Parent terms: is a Fuchs' endothelial dystrophy
